LILRB4: predicted functional interactions
Reactome functional interaction network. Organism: Homo sapiens.

- LILRB4 has a predicted functional interaction (classifier score) with BTK (0.91), C1QA (0.92), C1QB (0.92), C1QC (0.92), CCR1 (0.89), CCR5 (0.90), CD2 (0.91), CD300A (0.91), CD300C (0.90), CD300LF (0.90), CD33 (0.91), CD80 (0.91), CD86 (0.88), CRTAM (0.89), DOK2 (0.92), FCER1G (0.93), FCGR1A (0.94), FCGR1BP (0.91), FCGR2A (0.93), FCGR3A (0.97), HCK (0.89), HLA-DQA1 (0.89), IGSF6 (0.93), IL10RA (0.93), IL12RB1 (0.89), LAIR1 (0.90), LILRA6 (0.91), LILRB2 (0.94), LILRB3 (0.90), MS4A6A (0.95), PTPRC (0.90), SIGLEC10 (0.89), SIGLEC9 (0.95), SLAMF6 (0.91), SPI1 (0.91), TLR8 (0.94), TNFAIP8L2 (0.89), VSIG4 (0.94).